Gene list: KEGG_MALATE_DEHYDROGENASE
Species: Populus trichocarpa
Database: PlantGSEA
Description: malate dehydrogenase

Genes (13):
- Potri.002G141700
- Potri.017G101900
- Potri.001G376500
- Potri.004G054200
- Potri.004G112800
- Potri.007G009100
- Potri.010G071000
- Potri.011G096300
- Potri.008G166800
- Potri.T143500
- Potri.009G081600
- Potri.017G102000
- Potri.001G287400
